Amino Acid Metabolism in Psychroflexus sediminis DSM 19803
Subsystem of EMBL GEMs Psychroflexus sediminis DSM 19803, a genome-scale metabolic model of Psychroflexus sediminis DSM 19803. It holds 5 reactions and 4 genes.
The model file names no subsystems; reactions are grouped by the subsystem or pathway that their identifiers have in BiGG, VMH, KEGG or MetaCyc, so a group may be only a fragment of its pathway.

- L-Alanine + H2O + NAD+ => H+ + NADH + Ammonium + Pyruvate in the cytosol. L-alanine dehydrogenase (EC 1.4.1.1), encoded by WP_093365848.1.
- ATP + CoA + Indole 3 acetate => AMP + Diphosphate + S-2-(indol-3-yl)acetyl-CoA in the cytosol. Phenylacetate-CoA ligase (indoleacetate), encoded by WP_093368058.1.
- L-Glutamate 5-semialdehyde + H2O + NAD+ => L-Glutamate + 2 H+ + NADH in the cytosol. PUTA3 (EC 1.2.1.88), encoded by WP_093365536.1.
- N2-Acetyl-L-ornithine + L-Glutamate <=> N-Acetyl-L-glutamate + Ornithine in the cytosol. Ornithine transacetylase (EC 2.3.1.35), encoded by WP_093367841.1.
- L-Homoserine + O-Phospho-L-serine => O-Phospho-L-homoserine + L-Serine in the cytosol. Phosphoserine:homoserine phosphotransferase, no gene assigned.